A KEGG organism pathway
Organism: Methylobacter arcticus (Prokaryotes > Bacteria > other Gammaproteobacteria > Methylobacter)
Derived from the reference map by orthology, which does not show that the pathway is active here.
Only part of this genome's gene assignments is listed here.

Reactions:
  Starch => D-Glucose 1-phosphate. Starch + Orthophosphate <=> Amylose + D-Glucose 1-phosphate (R02111, EC 2.4.1.1). Catalysed by 4-alpha-glucanotransferase: malQ (ABXJ76_04105).
  Maltose => D-Glucose + Amylose. Amylose + n D-Glucose <=> n Maltose (R05196, EC 2.4.1.25). Catalysed by 4-alpha-glucanotransferase: malQ.

Name of this pathway: Starch and sucrose metabolism - Methylobacter arcticus
KEGG pathway maac00500
Class: Metabolism > Carbohydrate metabolism
